One subsystem of EMBL GEMs Rubellimicrobium thermophilum DSM 16684, a genome-scale metabolic model of Rubellimicrobium thermophilum DSM 16684: 11 reactions and 9 genes.
The model file names no subsystems; reactions are grouped by the subsystem or pathway that their identifiers have in BiGG, VMH, KEGG or MetaCyc, so a group may be only a fragment of its pathway.

reaction | equation | compartment | EC | gene rule | PMID
Aspartate kinase | L-Aspartate + ATP ⇌ 4-Phospho-L-aspartate + ADP | cytosol | 2.7.2.4 | WP_021099375.1 | -
Aspartate-semialdehyde dehydrogenase | L-Aspartate 4-semialdehyde + NADP+ + Phosphate ⇌ 4-Phospho-L-aspartate + H+ + NADPH | cytosol | 1.2.1.11 | WP_021097774.1 | -
L-allo-threonine dehydrogenase | L-Allo-threonine + NADP+ ⇌ L-2-Amino-3-oxobutanoate + H+ + NADPH | cytosol | 1.1.1.381 | - | -
Homoserine dehydrogenase (NADPH) | L-Homoserine + NADP+ ⇌ L-Aspartate 4-semialdehyde + H+ + NADPH | cytosol | 1.1.1.3 | WP_021097425.1 | -
Dihydrodipicolinate synthase | L-Aspartate 4-semialdehyde + Pyruvate → 2,3-Dihydrodipicolinate + H+ + 2 H2O | cytosol | - | WP_021096437.1 | -
Dihydrodipicolinate reductase (NADPH) | 2,3-Dihydrodipicolinate + H+ + NADPH → NADP+ + 2,3,4,5-Tetrahydrodipicolinate | cytosol | 1.3.1.26 | WP_021099323.1 | -
Tetrahydrodipicolinate succinylase | H2O + Succinyl-CoA + 2,3,4,5-Tetrahydrodipicolinate → CoA + N-Succinyl-2-L-amino-6-oxoheptanedioate | cytosol | 2.3.1.117 | - | -
Succinyldiaminopimelate transaminase | 2-Oxoglutarate + N-Succinyl-LL-2,6-diaminoheptanedioate ⇌ L-Glutamate + N-Succinyl-2-L-amino-6-oxoheptanedioate | cytosol | 2.6.1.17 | WP_021097770.1 | -
Succinyl-diaminopimelate desuccinylase | H2O + N-Succinyl-LL-2,6-diaminoheptanedioate → LL-2,6-Diaminoheptanedioate + Succinate | cytosol | 3.5.1.18 | WP_021099015.1 | -
Diaminopimelate epimerase | LL-2,6-Diaminoheptanedioate ⇌ Meso-2,6-Diaminoheptanedioate | cytosol | 5.1.1.7 | WP_021098755.1 | -
Diaminopimelate decarboxylase | Meso-2,6-Diaminoheptanedioate + H+ → CO2 + L-Lysine | cytosol | 4.1.1.20 | WP_021097861.1 | -

Subsystem: Threonine and Lysine Metabolism